One subsystem of EMBL GEMs Idiomarina baltica OS145, a genome-scale metabolic model of Idiomarina baltica OS145: 29 reactions and 24 genes.
The model file names no subsystems; reactions are grouped by the subsystem or pathway that their identifiers have in BiGG, VMH, KEGG or MetaCyc, so a group may be only a fragment of its pathway.

1. Acetylornithine deacetylase, EC 3.5.1.16
   N2-Acetyl-L-ornithine + H2O => Acetate + Ornithine  (cytosol)
   Genes: WP_006956278.1

2. Ornithine carbamoyltransferase, EC 2.1.3.3
   Carbamoyl phosphate + Ornithine <=> L-Citrulline + H+ + Phosphate  (cytosol)
   Genes: WP_006956275.1

3. Argininosuccinate synthase, EC 6.3.4.5
   L-Aspartate + ATP + L-Citrulline => AMP + N(omega)-(L-Arginino)succinate + H+ + Diphosphate  (cytosol)
   Genes: WP_006956273.1 or WP_006956274.1

4. Argininosuccinate lyase, EC 4.3.2.1
   N(omega)-(L-Arginino)succinate <=> L-Arginine + Fumarate  (cytosol)
   Genes: WP_006956273.1

5. Arginine decarboxylase, EC 4.1.1.19
   L-Arginine + H+ => Agmatine + CO2  (cytosol)
   Genes: WP_006956197.1

6. Agmatinase, EC 3.5.3.11
   Agmatine + H2O => Putrescine + Urea  (cytosol)
   Genes: WP_006956196.1

7. Putrescine Transaminase, EC 2.6.1.82
   2-Oxoglutarate + Putrescine => 4-Aminobutanal + L-Glutamate  (cytosol)

8. Aminobutyraldehyde dehydrogenase, EC 1.2.1.3
   4-Aminobutanal + H2O + NAD+ => 4-Aminobutanoate + 2 H+ + NADH  (cytosol)
   Genes: WP_006956119.1

9. 4-aminobutyrate transaminase, EC 2.6.1.19
   4-Aminobutanoate + 2-Oxoglutarate => L-Glutamate + Succinic semialdehyde  (cytosol)

10. N-acetylglutamate synthase, EC 2.3.1.1
   Acetyl-CoA + L-Glutamate => N-Acetyl-L-glutamate + CoA + H+  (cytosol)

11. Acetylglutamate kinase, EC 2.7.2.8
   N-Acetyl-L-glutamate + ATP => N-Acetyl-L-glutamyl 5-phosphate + ADP  (cytosol)
   Genes: WP_006956276.1

12. N-acetyl-g-glutamyl-phosphate reductase, EC 1.2.1.38
   N-Acetyl-L-glutamate 5-semialdehyde + NADP+ + Phosphate <=> N-Acetyl-L-glutamyl 5-phosphate + H+ + NADPH  (cytosol)
   Genes: WP_006956277.1

13. Acetylornithine transaminase, EC 2.6.1.11
   N2-Acetyl-L-ornithine + 2-Oxoglutarate <=> N-Acetyl-L-glutamate 5-semialdehyde + L-Glutamate  (cytosol)
   Genes: WP_006954386.1

14. N-acetylornithine deacetylase
   N-Acetyl-L-glutamate 5-semialdehyde + H2O => Acetate + L-Glutamate 5-semialdehyde  (cytosol)
   Genes: WP_006956278.1

15. L-glutamate 5-semialdehyde dehydratase (spontaneous)
   L-Glutamate 5-semialdehyde => 1-Pyrroline-5-carboxylate + H+ + H2O  (cytosol)
   Genes: none (spontaneous)

16. 1-pyrroline-5-carboxylate dehydrogenase, EC 1.5.1.12
   1-Pyrroline-5-carboxylate + 2 H2O + NAD+ => L-Glutamate + H+ + NADH  (cytosol)
   Genes: WP_006956107.1

17. Glutamate 5-kinase, EC 2.7.2.11
   ATP + L-Glutamate => ADP + L-Glutamate 5-phosphate  (cytosol)
   Genes: WP_006956128.1

18. Glutamate-5-semialdehyde dehydrogenase, EC 1.2.1.41
   L-Glutamate 5-phosphate + H+ + NADPH => L-Glutamate 5-semialdehyde + NADP+ + Phosphate  (cytosol)
   Genes: WP_006956127.1

19. Pyrroline-5-carboxylate reductase, EC 1.5.1.2
   1-Pyrroline-5-carboxylate + 2 H+ + NADPH => NADP+ + L-Proline  (cytosol)
   Genes: WP_006956138.1

20. Proline dehydrogenase, EC 1.5.99.8
   FAD + L-Proline => 1-Pyrroline-5-carboxylate + FADH2 + H+  (cytosol)
   Genes: WP_006956107.1

21. Succinate-semialdehyde dehydrogenase (NAD), EC 1.2.1.24
   H2O + NAD+ + Succinic semialdehyde => 2 H+ + NADH + Succinate  (cytosol)
   Genes: WP_006956120.1

22. Succinate-semialdehyde dehydrogenase (NADP), EC 1.2.1.79
   H2O + NADP+ + Succinic semialdehyde => 2 H+ + NADPH + Succinate  (cytosol)
   Genes: WP_006956120.1

23. Arginine succinyltransferase, EC 2.3.1.109
   L-Arginine + Succinyl-CoA => CoA + H+ + N2-Succinyl-L-arginine  (cytosol)
   Genes: WP_006954385.1

24. Succinylarginine dihydrolase, EC 3.5.3.23
   2 H+ + 2 H2O + N2-Succinyl-L-arginine => CO2 + 2 Ammonium + N2-Succinyl-L-ornithine  (cytosol)
   Genes: WP_006954386.1 or WP_040487719.1

25. Succinylornithine transaminase, EC 2.6.1.81
   2-Oxoglutarate + N2-Succinyl-L-ornithine => L-Glutamate + N2-Succinyl-L-glutamate 5-semialdehyde  (cytosol)
   Genes: WP_006954386.1

26. Succinylglutamic semialdehyde dehydrogenase, EC 1.2.1.71
   H2O + NAD+ + N2-Succinyl-L-glutamate 5-semialdehyde => 2 H+ + NADH + N2-Succinyl-L-glutamate  (cytosol)
   Genes: WP_006954384.1

27. Succinylglutamate desuccinylase, EC 3.5.1.96
   H2O + N2-Succinyl-L-glutamate => L-Glutamate + Succinate  (cytosol)
   Genes: WP_040487941.1

28. Aminopeptidase (pro-gly)
   H2O + L-Prolinylglycine => Glycine + L-Proline  (cytosol)
   Genes: WP_006954306.1 or WP_006955804.1 or WP_006956974.1

29. Carbamoyl-phosphate synthase (glutamine-hydrolysing), EC 6.3.5.5
   2 ATP + L-Glutamine + H2O + Bicarbonate => 2 ADP + Carbamoyl phosphate + L-Glutamate + 2 H+ + Phosphate  (cytosol)
   Genes: WP_006955157.1 or WP_006955158.1 or (WP_006955157.1 and WP_006955158.1)

Subsystem: Arginine and proline metabolism